Path2Models BMID000000140894: Polyketide sugar unit biosynthesis
Organism: Ignisphaera aggregans (strain DSM 17230 / JCM 13409 / AQ1.S1)
1 reaction and 1 gene.
The model assigns no subsystems; reactions are grouped by the KEGG pathway of their KEGG reaction, so a group may be only a fragment of its pathway. Arrows are two-way because the pipeline did not curate directions.

- H(+) + diphosphate(3-) + dTDP-alpha-D-glucose ⇌ H(+) + dTTP(3-) + alpha-D-glucose 1-phosphate(2-) in the intracellular. dTTP:alpha-D-glucose-1-phosphate thymidylyltransferase (EC 2.7.7.24, 2.7.7.33), encoded by Igag_0486.